Organism: Brassica oleracea
Source: MapMan bin assignment (PLAZA 5.0)

Genes assigned to this bin (1):
- BolC4t23646H

MapMan bin: Coenzyme metabolism > thiamine pyrophosphate biosynthesis > hydroxymethylpyrimidine diphosphate biosynthesis > hydroxymethylpyrimidine phosphate synthase (ThiC)
Identifier: 7.2.1.1
Parent bin: Coenzyme metabolism > thiamine pyrophosphate biosynthesis > hydroxymethylpyrimidine diphosphate biosynthesis
